# Non-homologous end-joining - Pseudomonas marginalis
KEGG pathway pmab03450
Organism: Pseudomonas marginalis (Prokaryotes > Bacteria > other Gammaproteobacteria > Pseudomonas)
Derived from the reference map by orthology, which does not show that the pathway is active here.
Only part of this genome's gene assignments is listed here.
Class: Genetic Information Processing > Replication and repair

[Genes]
- ligD (U0037_14540): bifunctional non-homologous end joining protein LigD [K01971; EC 6.5.1.1]
- U0037_14545: Ku protein [K10979]
